Organism: Neisseria elongata subsp. glycolytica ATCC 29315
Category: Metabolite Pathway / Metabolic
Propagated by homology from SMP0001035

Summary
Fatty acid oxidation is also known as beta-oxidation. Fatty acids are an important energy source because they are anhydrous and can be reduced. Fatty acids are good sources of energy as they yield more energy than carbohydrates. The fatty acid oxidation pathway degrades fatty acids into acetyl-CoA under anaerobic and aerobic conditions. Enzymes of this pathway can process short and long chain fatty acids. The first step in the pathway is the conversion of acyl-CoA to enoyl-CoA. The pathway continues in a cycle, each turn removing two carbon atoms from the input acyl-CoA to produce acetyl-CoA. Each turn also produces NADH.

Reactions among these elements
1. Hexanoyl-CoA + Hydrogen Ion + an oxidized electron-transfer flavoprotein  => Reduced electron-transfer flavoprotein + (2E)-Hexenoyl-CoA

Proteins
Uncharacterized protein; Long-chain-fatty-acid--CoA ligase; 3-oxoacyl-[acyl-carrier-protein] synthase 2

Genes in the diagram
NEIELOOT_02977, NELON_06050, fabF, NELON_10580

Compounds and other labels in the diagram
(2E)-Hexenoyl-CoA; 3-Hydroxyhexanoyl-CoA; 3-Oxohexanoyl-CoA; Acetyl-CoA; Adenosine monophosphate; Adenosine triphosphate; an oxidized electron-transfer flavoprotein ; Butyryl-CoA; Caproic acid; Coenzyme A; Fatty acid; Glucosamine; Hexanoyl-CoA; Hydrogen Ion; NAD; NADH; Reduced electron-transfer flavoprotein; Water

Pathway: Fatty Acid Oxidation (Hexanoate) (SMP0377799)